A KEGG organism pathway
Organism: Lactococcus taiwanensis (Prokaryotes > Bacteria > Bacilli > Lactococcus)
Derived from the reference map by orthology, which does not show that the pathway is active here.

Reaction sequence 1
1) L-Glutamate => L-Glutamyl 5-phosphate. ATP + L-Glutamate <=> ADP + L-Glutamyl 5-phosphate (R00239, EC 2.7.2.11). Catalysed by glutamate 5-kinase: proB (JW886_07310).
2) L-Glutamyl 5-phosphate => L-Glutamate 5-semialdehyde. L-Glutamate 5-semialdehyde + Orthophosphate + NADP+ <=> L-Glutamyl 5-phosphate + NADPH + H+ (R03313, EC 1.2.1.41). Catalysed by glutamate-5-semialdehyde dehydrogenase: JW886_07305.
3) L-Glutamate 5-semialdehyde <=> (S)-1-Pyrroline-5-carboxylate. L-Glutamate 5-semialdehyde <=> (S)-1-Pyrroline-5-carboxylate + H2O (R03314). Non-enzymatic.
4) (S)-1-Pyrroline-5-carboxylate <=> L-Proline. L-Proline + NADP+ <=> (S)-1-Pyrroline-5-carboxylate + NADPH + H+ (R01251, EC 1.5.1.2). Catalysed by pyrroline-5-carboxylate reductase: JW886_08865.

Further reactions
- (S)-1-Pyrroline-5-carboxylate <=> L-Proline. L-Proline + NAD+ <=> (S)-1-Pyrroline-5-carboxylate + NADH + H+ (R01248, EC 1.5.1.2). Catalysed by pyrroline-5-carboxylate reductase: JW886_08865.
- 4-Guanidinobutanamide => 4-Guanidinobutanoate. 4-Guanidinobutanamide + H2O <=> 4-Guanidinobutanoate + Ammonia (R03180, EC 3.5.1.4). Catalysed by amidase: JW886_01805.
- Putrescine => N-Acetylputrescine. Acetyl-CoA + Putrescine <=> CoA + N-Acetylputrescine (R01154, EC 2.3.1.57). Catalysed by diamine N-acetyltransferase: JW886_07360.
- L-1-Pyrroline-3-hydroxy-5-carboxylate => Hydroxyproline. Hydroxyproline + NAD+ <=> L-1-Pyrroline-3-hydroxy-5-carboxylate + NADH + H+ (R03291, EC 1.5.1.2). Catalysed by pyrroline-5-carboxylate reductase: JW886_08865.
- L-1-Pyrroline-3-hydroxy-5-carboxylate => Hydroxyproline. Hydroxyproline + NADP+ <=> L-1-Pyrroline-3-hydroxy-5-carboxylate + NADPH + H+ (R03293, EC 1.5.1.2). Catalysed by pyrroline-5-carboxylate reductase: JW886_08865.

Name of this pathway: Arginine and proline metabolism - Lactococcus taiwanensis
KEGG pathway lti00330
Class: Metabolism > Amino acid metabolism

Modules complete in this genome
- Proline biosynthesis, glutamate => proline (M00015)
